L-homocysteine biosynthesis in Enhygromyxa salina

Class: Amino-acid biosynthesis. Proteins placed by automatic annotation (unreviewed entries).

Sub-pathway: L-homocysteine from S-adenosyl-L-homocysteine
Step 1 of 1: adenosylhomocysteinase (EC 3.13.2.1). Genes: ahcY (ENSA5_05710, A0A2S9YHV4)
  S-adenosyl-L-homocysteine + H2O = L-homocysteine + adenosine [RHEA:21708]
